Adenosylcobalamin biosynthesis in Sphingobium chlorophenolicum L-1

Class: Cofactor biosynthesis. Proteins placed by automatic annotation (unreviewed entries).

Sub-pathway: cob(II)yrinate a,c-diamide from sirohydrochlorin (anaerobic route)
Step 10 of 10: cobyrinate a,c-diamide synthase (glutamine-hydrolyzing) (EC 6.3.5.11). Genes: cbiA (Sphch_3757, F6F1C4)
  cob(II)yrinate + 2 L-glutamine + 2 ATP + 2 H2O = cob(II)yrinate a,c diamide + 2 L-glutamate + 2 ADP + 2 phosphate + 2 H(+) [RHEA:26289]

Sub-pathway: adenosylcobalamin from cob(II)yrinate a,c-diamide
Step 2 of 7: corrinoid adenosyltransferase (EC 2.5.1.17). Genes: Sphch_3767 (F6F1D4)
  2 cob(II)yrinate a,c diamide + reduced [electron-transfer flavoprotein] + 2 ATP = 2 adenosylcob(III)yrinate a,c-diamide + 2 triphosphate + oxidized [electron-transfer flavoprotein] + 3 H(+) [RHEA:11528]
  2 cob(II)alamin + reduced [electron-transfer flavoprotein] + 2 ATP = 2 adenosylcob(III)alamin + 2 triphosphate + oxidized [electron-transfer flavoprotein] + 3 H(+) [RHEA:28671]
Step 2 of 7: corrinoid adenosyltransferase (EC 2.5.1.17). Genes: Sphch_0043 (F6ETA9)
  2 cob(II)alamin + reduced [electron-transfer flavoprotein] + 2 ATP = 2 adenosylcob(III)alamin + 2 triphosphate + oxidized [electron-transfer flavoprotein] + 3 H(+) [RHEA:28671]
  2 cob(II)yrinate a,c diamide + reduced [electron-transfer flavoprotein] + 2 ATP = 2 adenosylcob(III)yrinate a,c-diamide + 2 triphosphate + oxidized [electron-transfer flavoprotein] + 3 H(+) [RHEA:11528]
Step 5 of 7: adenosylcobinamide-phosphate guanylyltransferase (EC 2.7.7.62); adenosylcobinamide kinase (EC 2.7.1.156). Genes: Sphch_3745 (F6F1B2)
  adenosylcob(III)inamide phosphate + GTP + H(+) = adenosylcob(III)inamide-GDP + diphosphate [RHEA:22712]
  adenosylcob(III)inamide + ATP = adenosylcob(III)inamide phosphate + ADP + H(+) [RHEA:15769]
  adenosylcob(III)inamide + GTP = adenosylcob(III)inamide phosphate + GDP + H(+) [RHEA:15765]
Step 7 of 7: adenosylcobinamide-GDP ribazoletransferase (EC 2.7.8.26). Genes: cobS (Sphch_3742, F6F1A9)
  alpha-ribazole + adenosylcob(III)inamide-GDP = adenosylcob(III)alamin + GMP + H(+) [RHEA:16049]
  alpha-ribazole 5'-phosphate + adenosylcob(III)inamide-GDP = adenosylcob(III)alamin 5'-phosphate + GMP + H(+) [RHEA:23560]

Not placed at a step:
Other members. Genes: cobQ (Sphch_0817, F6F0C6), cobD (Sphch_3744, F6F1B1), Sphch_3758 (F6F1C5), Sphch_3760 (F6F1C7), Sphch_3761 (F6F1C8), Sphch_3762 (F6F1C9), Sphch_3763 (F6F1D0), Sphch_3764 (F6F1D1)
